Glutathione metabolism in Orycteropus afer afer

Class: Sulfur metabolism. Proteins placed by automatic annotation (unreviewed entries).

Member: glutathione gamma-glutamate hydrolase (EC 3.4.19.13); gamma-glutamyltransferase (EC 2.3.2.2); leukotriene-C4 hydrolase (EC 3.4.19.14). Genes: GGT5 (A0A8B7B9X3)
  glutathione + H2O = L-cysteinylglycine + L-glutamate [RHEA:28807]
  an N-terminal (5-L-glutamyl)-[peptide] + an alpha-amino acid = 5-L-glutamyl amino acid + an N-terminal L-alpha-aminoacyl-[peptide] [RHEA:23904]
  an S-substituted glutathione + H2O = an S-substituted L-cysteinylglycine + L-glutamate [RHEA:59468]
  leukotriene C4 + H2O = leukotriene D4 + L-glutamate [RHEA:31563]
  S-[(2E,6E,10E)-geranylgeranyl]-L-glutathione + H2O = S-[(2E,6E,10E)-geranylgeranyl]-L-cysteinylglycine + L-glutamate [RHEA:65120]
Member: glutathione gamma-glutamate hydrolase (EC 3.4.19.13); gamma-glutamyltransferase (EC 2.3.2.2). Genes: GGT7 (A0A8B6ZAX3)
  glutathione + H2O = L-cysteinylglycine + L-glutamate [RHEA:28807]
  an S-substituted glutathione + H2O = an S-substituted L-cysteinylglycine + L-glutamate [RHEA:59468]
  an N-terminal (5-L-glutamyl)-[peptide] + an alpha-amino acid = 5-L-glutamyl amino acid + an N-terminal L-alpha-aminoacyl-[peptide] [RHEA:23904]
